A KEGG organism pathway
Organism: Roseivivax marinus (Prokaryotes > Bacteria > Alphaproteobacteria > Roseivivax)
Derived from the reference map by orthology, which does not show that the pathway is active here.

Reactions:
* 1-Acyl-sn-glycerol 3-phosphate => Phosphatidate. Phosphatidate + CoA <=> 1-Acyl-sn-glycerol 3-phosphate + Acyl-CoA (R02241, EC 2.3.1.51). Catalysed by 1-acyl-sn-glycerol-3-phosphate acyltransferase: LVO79_00985.
* UDP-glucose => UDP-6-sulfoquinovose. UDP-glucose + Sulfite <=> UDP-6-sulfoquinovose + H2O (R05775, EC 3.13.1.1). Catalysed by UDP-sulfoquinovose synthase: LVO79_11155.
* Glycerol => sn-Glycerol 3-phosphate. ATP + Glycerol <=> ADP + sn-Glycerol 3-phosphate (R00847, EC 2.7.1.30). Catalysed by glycerol kinase: glpK (LVO79_15135).
* Acyl phosphate + sn-Glycerol 3-phosphate => 1-Acyl-sn-glycerol 3-phosphate. Acyl phosphate + sn-Glycerol 3-phosphate <=> 1-Acyl-sn-glycerol 3-phosphate + Orthophosphate (R12241, EC 2.3.1.275). Catalysed by acyl phosphate:glycerol-3-phosphate acyltransferase: plsY (LVO79_12550).
* D-Glyceraldehyde <=> D-Glycerate. D-Glyceraldehyde + NAD+ + H2O <=> D-Glycerate + NADH + H+ (R01752, EC 1.2.1.3). Catalysed by aldehyde dehydrogenase (NAD+): LVO79_09275, LVO79_10250, LVO79_19740.
* D-Glycerate => 2-Phospho-D-glycerate. D-Glycerate + ATP <=> 2-Phospho-D-glycerate + ADP (R08572, EC 2.7.1.165). Catalysed by glycerate 2-kinase: LVO79_03135.
* Acyl-[acyl-carrier protein] => Acyl phosphate. Acyl-[acyl-carrier protein] + Orthophosphate <=> Acyl phosphate + Acyl-carrier protein (R12240, EC 2.3.1.274). Catalysed by phosphate acyltransferase: plsX (LVO79_08290).

This pathway is Glycerolipid metabolism - Roseivivax marinus.
KEGG pathway rmh00561
Class: Metabolism > Lipid metabolism
